Organism: Prasinoderma coloniale
Source: MapMan bin assignment (PLAZA 5.0)

Genes assigned to this bin (1):
- PRCOL_00001942

MapMan bin: RNA biosynthesis > RNA polymerase II-dependent transcription > transcription initiation > TATA box-binding protein (TBP) regulation > TBP-associated factor (MOT1)
Identifier: 15.3.3.6.2
Parent bin: RNA biosynthesis > RNA polymerase II-dependent transcription > transcription initiation > TATA box-binding protein (TBP) regulation
